A KEGG organism pathway
Organism: Sphingomonas sabuli (Prokaryotes > Bacteria > Alphaproteobacteria > Sphingomonas)
Derived from the reference map by orthology, which does not show that the pathway is active here.
Only part of this genome's gene assignments is listed here.

[Reactions]
  2-Methoxy-6-all-trans-polyprenyl-1,4-benzoquinol => 5-Methoxy-2-methyl-3-(all-trans-polyprenyl)benzene-1,4-diol. S-Adenosyl-L-methionine + 2-Methoxy-6-all-trans-polyprenyl-1,4-benzoquinol <=> S-Adenosyl-L-homocysteine + 5-Methoxy-2-methyl-3-(all-trans-polyprenyl)benzene-1,4-diol (R09737, EC 2.1.1.201). Catalysed by demethylmenaquinone methyltransferase / 2-methoxy-6-polyprenyl-1,4-benzoquinol methylase: H8M03_00565.
  Demethylmenaquinol => Menaquinol. Demethylmenaquinol + S-Adenosyl-L-methionine <=> Menaquinol + S-Adenosyl-L-homocysteine (R09736, EC 2.1.1.163). Catalysed by demethylmenaquinone methyltransferase / 2-methoxy-6-polyprenyl-1,4-benzoquinol methylase: H8M03_00565.
  2-Polyprenyl-6-hydroxyphenol => 2-Polyprenyl-6-methoxyphenol. 2-Polyprenyl-6-hydroxyphenol + S-Adenosyl-L-methionine <=> 2-Polyprenyl-6-methoxyphenol + S-Adenosyl-L-homocysteine (R08769, EC 2.1.1.222). Catalysed by 2-polyprenyl-6-hydroxyphenyl methylase / 3-demethylubiquinone-9 3-methyltransferase: ubiG (H8M03_10570).
  2-Polyprenyl-6-methoxyphenol => 2-Methoxy-6-all-trans-polyprenyl-1,4-benzoquinol. 2-Polyprenyl-6-methoxyphenol + Oxygen <=> 2-Methoxy-6-all-trans-polyprenyl-1,4-benzoquinol + H2O (R12658, EC 1.14.13.-). Catalysed by 2-octaprenyl-6-methoxyphenol hydroxylase: H8M03_08555.
  3-Demethylubiquinol => Ubiquinol. S-Adenosyl-L-methionine + 3-Demethylubiquinol <=> S-Adenosyl-L-homocysteine + Ubiquinol (R12657, EC 2.1.1.64). Catalysed by 2-polyprenyl-6-hydroxyphenyl methylase / 3-demethylubiquinone-9 3-methyltransferase: ubiG.
  3-(4-Hydroxyphenyl)pyruvate => Homogentisate. 3-(4-Hydroxyphenyl)pyruvate + Oxygen <=> Homogentisate + CO2 (R02521, EC 1.13.11.27). Catalysed by 4-hydroxyphenylpyruvate dioxygenase: hppD (H8M03_07605).
  2-Polyprenyl-6-methoxyphenol + Oxygen <=> 2-Polyprenyl-6-methoxy-1,4-benzoquinone + H2O (R08773, EC 1.14.13.-). Catalysed by 2-octaprenyl-6-methoxyphenol hydroxylase: H8M03_08555.
  2-Polyprenyl-6-methoxy-1,4-benzoquinone + S-Adenosyl-L-methionine <=> 2-Polyprenyl-3-methyl-6-methoxy-1,4-benzoquinone + S-Adenosyl-L-homocysteine (R08774). Catalysed by demethylmenaquinone methyltransferase / 2-methoxy-6-polyprenyl-1,4-benzoquinol methylase: H8M03_00565.

The pathway described above: Ubiquinone and other terpenoid-quinone biosynthesis - Sphingomonas sabuli
KEGG pathway ssau00130
Class: Metabolism > Metabolism of cofactors and vitamins
